UMP biosynthesis via salvage pathway in Secundilactobacillus mixtipabuli

Class: Pyrimidine metabolism. Proteins placed by automatic annotation (unreviewed entries).

Sub-pathway: UMP from uracil
Step 1 of 1: uracil phosphoribosyltransferase (EC 2.4.2.9). Genes: upp (IWT30_02182, A0A1Z5IF55)
  UMP + diphosphate = 5-phospho-alpha-D-ribose 1-diphosphate + uracil [RHEA:13017]

Sub-pathway: UMP from uridine
Step 1 of 1: uridine/cytidine kinase (EC 2.7.1.48). Genes: udk (IWT30_00302, A0A1Z5I9R8)
  cytidine + ATP = CMP + ADP + H(+) [RHEA:24674]
  uridine + ATP = UMP + ADP + H(+) [RHEA:16825]
